LPS lipid A biosynthesis in Glutamicibacter soli

Class: Bacterial outer membrane biogenesis. Proteins placed by automatic annotation (unreviewed entries).

Member: UDP-N-acetylglucosamine diphosphorylase (EC 2.7.7.23); glucosamine-1-phosphate N-acetyltransferase (EC 2.3.1.157). Genes: glmU (C1H84_05310, A0A365YJP8)
  N-acetyl-alpha-D-glucosamine 1-phosphate + UTP + H(+) = UDP-N-acetyl-alpha-D-glucosamine + diphosphate [RHEA:13509]
  alpha-D-glucosamine 1-phosphate + acetyl-CoA = N-acetyl-alpha-D-glucosamine 1-phosphate + CoA + H(+) [RHEA:13725]
